Proline biosynthesis in Parasedimentitalea marina W43

Genome GCF_004006175.1 (Alphaproteobacteria); 4 of 4 orthologous groups present.

- ProB, Glutamate 5-kinase (COG0263; EC 2.7.2.11): EBB79_RS10360 (WP_127748820.1, 368 aa)
  L-glutamate + ATP = L-glutamyl 5-phosphate + ADP
- ProA, Gamma-glutamyl phosphate reductase (COG0014; EC 1.2.1.41): EBB79_RS10365 (WP_127748821.1, 421 aa)
  L-glutamate 5-semialdehyde + phosphate + NADP(+) = L-glutamyl 5-phosphate + NADPH + H(+)
- ProC, Pyrroline-5-carboxylate reductase (COG0345; EC 1.5.1.2): EBB79_RS15605 (WP_127749753.1, 271 aa), EBB79_RS19700 (WP_127750522.1, 259 aa)
  (1) L-proline + NAD(+) = (S)-1-pyrroline-5-carboxylate + NADH + 2 H(+). (2) L-proline + NADP(+) = (S)-1-pyrroline-5-carboxylate + NADPH + 2 H(+)
- OCDMu, Ornithine cyclodeaminase (COG2423; EC 4.3.1.12): EBB79_RS00320 (WP_127746926.1, 305 aa), EBB79_RS02630 (WP_127747396.1, 305 aa), EBB79_RS04060 (WP_127747702.1, 311 aa), EBB79_RS11730 (WP_202977613.1, 316 aa), EBB79_RS11855 (WP_127749087.1, 348 aa)
  L-ornithine = L-proline + NH4(+)
